L-phenylalanine degradation III

Organism: Zea mays NC358
Source: MaizeGDB_E2P2_NC358 E2P2 pathway table (computationally predicted pathway/genome database)

Identifier: PWY-5079
Synonyms: Ehrlich pathway
Pathway class: L-phenylalanine Degradation
Evidence in the reference record: computational

Summary (from the reference record of this pathway):
Summary from MetaCyc: While Saccharomyces cerevisiae can utilize only a limited range of carbon sources [PMID 1478472] it can obtain its nitrogen from many different sources, including most amino acids. The most common mechanism for retrieving the nitrogen from amino acids is transamination, using 2-oxoglutarate or other 2-oxo acids as amino acceptors. This process leaves the carbon skeleton of the amino acid intact, in the form of a 2-oxo acid. In a few cases the resulting 2-oxo acid can be directly fed into central metabolism (such as the case of L-alanine and its derived 2-keto acid, pyruvate). In most cases, though, the 2-oxo acids resulting from transamination are not intermediates of central metabolism, and are excreted from the cells after some transformation. An important and common pathway for catabolism of amino acids by yeast is the Ehrlich pathway. In this pathway, following transamination of an amino acid into the corresponding 2-oxo acid, the 2-oxo acid is decarboxylated to an aldehyde. Depending on the redox status of the cells [PMID 12902239], the aldehydes can then be either reduced (by alcohol dehydrogenases) to alcohols, which are called collectively "fusel alcohols", or oxidized by aldehyde dehydrogenases to organic acids (“fusel acids”) [PMID 15933030]. Aromatic amino acids, such as L-phenylalanine, can be used as a nitrogen source, but not as a carbon source. Following the transamination of L-phenylalanine to 2-oxo-3-phenylpropanoate, the 2-oxo acid is converted to phenylacetaldehyde and eventually 2-phenylethanol, which is excreted from the cell [PMID 12902239]. The first step is performed by either of two aromatic amino acid transaminases. aromatic amino acid aminotransferase II is the main catabolic enzyme, and accepts 2-oxo-3-phenylpropanoate, pyruvate or 4-hydroxyphenylpyruvate, but not 2-oxoglutarate, as the amino acceptor [PMID 6763508, 9491082]. However, a reaction utilizing 2-oxoglutarate as the amino acceptor has also been demonstrated, and is likely catalyzed by aromatic amino acid aminotransferase I [PMID 6763508, 9491082, 9491083]. Once transaminated, the 2-oxo acid is decarboxylated by either of four decarboxylases, although recent results suggest that the main decarboxylase performing this reaction in vivo is the CPLX-7007 encoded by the gene G-9197, whose expression increased 30-fold when L-phenylalanine replaced ammonia as the culture's nitrogen source [PMID 15933030]. The last step of this pathway can be performed by any of the yeast alcohol dehydrogenases [PMID 12499363].

Reactions in order:
1. L-phenylalanine + pyruvate <=> 3-phenyl-2-oxopropanoate + L-alanine (EC 2.6.1.58; 2.6.1.58-RXN)
   no enzyme is linked to this step in the database
2. L-phenylalanine + 2-oxoglutarate <=> 3-phenyl-2-oxopropanoate + L-glutamate (EC 2.6.1.1, 2.6.1.57, 2.6.1.27; RXN-10814)
   enzyme: aspartate transaminase, encoded by Zm00037ab044010, Zm00037ab147020, Zm00037ab153290, Zm00037ab241890, Zm00037ab261080, Zm00037ab347800, Zm00037ab352760
3. 3-phenyl-2-oxopropanoate + H+ => phenylacetaldehyde + CO2 (EC 4.1.1.43; PHENYLPYRUVATE-DECARBOXYLASE-RXN)
   no enzyme is linked to this step in the database
   follows step 1
4. H+ + phenylacetaldehyde + NADH <=> 2-phenylethanol + NAD+ (EC 1.1.1.1; RXN-7700)
   enzyme: alcohol dehydrogenase, encoded by Zm00037ab007110, Zm00037ab007120, Zm00037ab026750, Zm00037ab026760, Zm00037ab056770, Zm00037ab169550, Zm00037ab186980, Zm00037ab261960

Genes (15): Zm00037ab044010, Zm00037ab147020, Zm00037ab153290, Zm00037ab241890, Zm00037ab261080, Zm00037ab347800, Zm00037ab352760, Zm00037ab007110, Zm00037ab007120, Zm00037ab026750, Zm00037ab026760, Zm00037ab056770, Zm00037ab169550, Zm00037ab186980, Zm00037ab261960
